One subsystem of 16bestgem Ectocarpus fasciculatus MALE, a genome-scale metabolic model of Ectocarpus fasciculatus: 4 reactions and 4 genes.

1. S-Adenosyl-L-methionine:catechol O-methyltransferase
   S-adenosyl-L-methionine + (R)-noradrenaline => normetanephrine + S-adenosyl-L-homocysteine + H+  (cytosol)
   Genes: (E_fasciculatus_M_contig126_2407_1 and E_fasciculatus_M_contig713_16906_1) or (E_fasciculatus_M_contig79_17475_1) or (E_fasciculatus_M_contig126_2407_1 and E_fasciculatus_M_contig79_17475_1 and E_fasciculatus_M_contig713_16906_1 and E_fasciculatus_M_contig79_17473_1) or (E_fasciculatus_M_contig79_17473_1)

2. S-Adenosyl-L-methionine:catechol O-methyltransferase
   S-adenosyl-L-methionine + (R)-adrenaline => metanephrine + S-adenosyl-L-homocysteine + H+  (cytosol)
   Genes: (E_fasciculatus_M_contig79_17475_1) or (E_fasciculatus_M_contig126_2407_1 and E_fasciculatus_M_contig79_17475_1 and E_fasciculatus_M_contig713_16906_1 and E_fasciculatus_M_contig79_17473_1) or (E_fasciculatus_M_contig126_2407_1 and E_fasciculatus_M_contig713_16906_1) or (E_fasciculatus_M_contig79_17473_1)

3. 3,4-dihydroxyphenylglycol O-methyltransferase
   S-adenosyl-L-methionine + 3,4-dihydroxyphenylglycol => 3-methoxy-4-hydroxyphenylglycol + S-adenosyl-L-homocysteine + H+  (cytosol)
   Genes: (E_fasciculatus_M_contig126_2407_1 and E_fasciculatus_M_contig79_17475_1 and E_fasciculatus_M_contig713_16906_1 and E_fasciculatus_M_contig79_17473_1) or (E_fasciculatus_M_contig79_17473_1) or (E_fasciculatus_M_contig79_17475_1) or (E_fasciculatus_M_contig126_2407_1 and E_fasciculatus_M_contig713_16906_1)

4. 3,4-dihydroxymandelate O-methyltransferase
   S-adenosyl-L-methionine + 3,4-dihydroxymandelate => vanillylmandelate + S-adenosyl-L-homocysteine + H+  (cytosol)
   Genes: (E_fasciculatus_M_contig126_2407_1 and E_fasciculatus_M_contig79_17475_1 and E_fasciculatus_M_contig713_16906_1 and E_fasciculatus_M_contig79_17473_1) or (E_fasciculatus_M_contig79_17473_1) or (E_fasciculatus_M_contig79_17475_1) or (E_fasciculatus_M_contig126_2407_1 and E_fasciculatus_M_contig713_16906_1)

Subsystem: noradrenaline and adrenaline degradation